One subsystem of AGORA2 Clostridium bolteae WAL 14578, a genome-scale metabolic model of Clostridium bolteae WAL 14578, version 2.01: 21 reactions and 14 genes.

1. 1,4-beta-D-Glucan glucohydrolase, EC 3.2.1.21
   cellobiose + Water → 2 D-glucose  (cytosol)
   Genes: HMPREF9472_RS17780

2. Maltose phosphorylase, EC 2.4.1.8
   Maltose + hydrogenphosphate ⇌ beta D-Glucose 1-phosphate + D-glucose  (cytosol)
   Genes: HMPREF9472_RS13355 or HMPREF9472_RS05350

3. Maltodextrin glucosidase (dextrin), EC 3.2.1.20
   Dextrin + 5 Water → 6 D-glucose  (cytosol)
   Genes: HMPREF9472_RS29540

4. beta-fructofuranosidase, EC 3.2.1.26
   Water + Sucrose 6-phosphate → D-Fructose + D-Glucose 6-phosphate  (cytosol)
   Genes: HMPREF9472_RS11950

5. Fructoselysine Kinase
   ATP + fructoselysine → ADP + fructoselysine Phosphate + proton  (cytosol)
   Genes: HMPREF9472_RS28790

6. glycogen synthase (ADPGlc), EC 2.4.1.21
   ADP alpha-D-glucoside(2-) → ADP + Glycogen + proton  (cytosol)
   Genes: HMPREF9472_RS27600

7. glycogen phosphorylase
   Glycogen + hydrogenphosphate → D-Glucose 1-phosphate  (cytosol)
   Genes: HMPREF9472_RS13355 or HMPREF9472_RS05350

8. Glucose-1-phosphate cytidylyltransferase (EC 2.7.7.33)
   CTP + D-Glucose 1-phosphate + proton ⇌ CDPglucose + Diphosphate  (cytosol)
   Genes: HMPREF9472_RS13795

9. Maltodextrin phosphorylase (maltopentaose), EC 2.4.1.1
   maltopentaose + hydrogenphosphate ⇌ D-Glucose 1-phosphate + Maltotetraose  (cytosol)
   Genes: HMPREF9472_RS13355 or HMPREF9472_RS05350

10. Maltodextrin phosphorylase (maltohexaose), EC 2.4.1.1
   Maltohexaose + hydrogenphosphate ⇌ D-Glucose 1-phosphate + maltopentaose  (cytosol)
   Genes: HMPREF9472_RS05350 or HMPREF9472_RS13355

11. Amylomaltase (maltopentaose), EC 2.4.1.25
   Maltose + maltopentaose → D-glucose + Maltohexaose  (cytosol)
   Genes: HMPREF9472_RS13345 or HMPREF9472_RS10715

12. Amylomaltase (maltohexaose), EC 2.4.1.25
   Maltose + Maltohexaose → D-glucose + maltoheptaose  (cytosol)
   Genes: HMPREF9472_RS10715 or HMPREF9472_RS13345

13. Maltodextrin glucosidase (maltoheptaose), EC 3.2.1.1
   Water + maltoheptaose → D-glucose + Maltohexaose  (cytosol)
   Genes: HMPREF9472_RS29540

14. Amylomaltase (maltotetraose), EC 2.4.1.25
   Maltose + Maltotetraose → D-glucose + maltopentaose  (cytosol)
   Genes: HMPREF9472_RS13345 or HMPREF9472_RS10715

15. Maltodextrin glucosidase (maltotetraose), EC 3.2.1.1
   Water + Maltotetraose → D-glucose + maltotriose  (cytosol)
   Genes: HMPREF9472_RS29540

16. Amylomaltase (maltotriose), EC 2.4.1.25
   Maltose + maltotriose → D-glucose + Maltotetraose  (cytosol)
   Genes: HMPREF9472_RS10715 or HMPREF9472_RS13345

17. maltodextrin phosphorylase
   Maltotetraose + hydrogenphosphate → D-Glucose 1-phosphate + maltotriose  (cytosol)
   Genes: HMPREF9472_RS13355 or HMPREF9472_RS05350

18. Isomaltose 6-alpha-D-glucanohydrolase, EC 3.2.1.10
   Water + Isomaltose, Brachiose → 2 D-glucose  (cytosol)
   Genes: HMPREF9472_RS29540

19. Alpha-Glucosidase, EC 3.2.1.20
   Water + Maltose → 2 D-glucose  (cytosol)
   Genes: HMPREF9472_RS23095

20. maltose O-acetyltransferase, EC 2.3.1.79
   Acetyl-CoA + Maltose ⇌ Acetyl-maltose + Coenzyme A  (cytosol)
   Genes: HMPREF9472_RS12555 or HMPREF9472_RS17965

21. trehalose-6-phosphate hydrolase, EC 3.2.1.93
   Water + alpha,alpha-Trehalose 6-phosphate → D-Glucose 6-phosphate + D-glucose  (cytosol)
   Genes: HMPREF9472_RS20030

Subsystem: Starch and sucrose metabolism